Tetrahydrofolate biosynthesis in Oxalicibacterium faecigallinarum

Class: Cofactor biosynthesis. Proteins placed by automatic annotation (unreviewed entries).

Sub-pathway: 7,8-dihydrofolate from 2-amino-4-hydroxy-6-hydroxymethyl-7,8-dihydropteridine diphosphate and 4-aminobenzoate
Step 1 of 2: dihydropteroate synthase (EC 2.5.1.15). Genes: folP (GCM10008066_01880, A0A8J3ASD5)
  (7,8-dihydropterin-6-yl)methyl diphosphate + 4-aminobenzoate = 7,8-dihydropteroate + diphosphate [RHEA:19949]
Step 2 of 2: tetrahydrofolate synthase (EC 6.3.2.17); dihydrofolate synthase (EC 6.3.2.12). Genes: folC (GCM10008066_02280, A0A8J3F096)
  (6S)-5,6,7,8-tetrahydrofolyl-(gamma-L-Glu)(n) + L-glutamate + ATP = (6S)-5,6,7,8-tetrahydrofolyl-(gamma-L-Glu)(n+1) + ADP + phosphate + H(+) [RHEA:10580]
  7,8-dihydropteroate + L-glutamate + ATP = 7,8-dihydrofolate + ADP + phosphate + H(+) [RHEA:23584]
  10-formyltetrahydrofolyl-(gamma-L-Glu)(n) + L-glutamate + ATP = 10-formyltetrahydrofolyl-(gamma-L-Glu)(n+1) + ADP + phosphate + H(+) [RHEA:51904]
  (6R)-5,10-methylenetetrahydrofolyl-(gamma-L-Glu)(n) + L-glutamate + ATP = (6R)-5,10-methylenetetrahydrofolyl-(gamma-L-Glu)(n+1) + ADP + phosphate + H(+) [RHEA:51912]

Sub-pathway: 5,6,7,8-tetrahydrofolate from 7,8-dihydrofolate
Step 1 of 1: dihydrofolate reductase (EC 1.5.1.3). Genes: GCM10008066_01710 (A0A8J3AK78)
  (6S)-5,6,7,8-tetrahydrofolate + NADP(+) = 7,8-dihydrofolate + NADPH + H(+) [RHEA:15009]

Not placed at a step:
Other members. Genes: GCM10008066_23830 (A0A8J3ARV2)
